Organism: Utricularia gibba
Source: MapMan bin assignment (PLAZA 5.0)

Genes assigned to this bin (1):
- unitig_748.g7169

MapMan bin: Cell cycle organisation > cytokinesis > endoplasmic reticulum (ER) reorganisation > regulatory E3 ubiquitin protein ligase (LUNAPARK)
Identifier: 13.4.5.3
Parent bin: Cell cycle organisation > cytokinesis > endoplasmic reticulum (ER) reorganisation
